L-valine biosynthesis in Novosphingobium guangzhouense

Class: Amino-acid biosynthesis. Proteins placed by automatic annotation (unreviewed entries).

Sub-pathway: L-valine from pyruvate
Step 1 of 4: acetolactate synthase (EC 2.2.1.6). Genes: A8V01_03420 (A0A2K2G1J1), A8V01_03415 (A0A2K2G2A6)
  2 pyruvate + H(+) = (2S)-2-acetolactate + CO2 [RHEA:25249]
Step 2 of 4: ketol-acid reductoisomerase (NADP(+)) (EC 1.1.1.86); ketol-acid reductoisomerase [NAD(P)(+)] (EC 1.1.1.383). Genes: ilvC (A8V01_03425, A0A2K2G1J7)
  (2R)-2,3-dihydroxy-3-methylbutanoate + NADP(+) = (2S)-2-acetolactate + NADPH + H(+) [RHEA:22068]
  (2R,3R)-2,3-dihydroxy-3-methylpentanoate + NADP(+) = (S)-2-ethyl-2-hydroxy-3-oxobutanoate + NADPH + H(+) [RHEA:13493]
Step 3 of 4: dihydroxy-acid dehydratase (EC 4.2.1.9). Genes: ilvD (A8V01_17285, A0A2K2G2P7)
  (2R,3R)-2,3-dihydroxy-3-methylpentanoate = (S)-3-methyl-2-oxopentanoate + H2O [RHEA:27694]
  (2R)-2,3-dihydroxy-3-methylbutanoate = 3-methyl-2-oxobutanoate + H2O [RHEA:24809]
Step 4 of 4: branched-chain-amino-acid transaminase (EC 2.6.1.42). Genes: A8V01_07495 (A0A2K2FVT6)
  L-leucine + 2-oxoglutarate = 4-methyl-2-oxopentanoate + L-glutamate [RHEA:18321]
  L-valine + 2-oxoglutarate = 3-methyl-2-oxobutanoate + L-glutamate [RHEA:24813]
  L-isoleucine + 2-oxoglutarate = (S)-3-methyl-2-oxopentanoate + L-glutamate [RHEA:24801]
